Lysine biosynthesis in Candidatus Palibaumannia cicadellinicola
Subsystem of KBase model GCF_000754265.1, a genome-scale metabolic model of Candidatus Palibaumannia cicadellinicola. It holds 7 reactions and 3 genes.
The model file names no subsystems; reactions are grouped by the subsystem or pathway that their identifiers have in BiGG, VMH, KEGG or MetaCyc, so a group may be only a fragment of its pathway.

- L-2-Amino-6-oxopimelate => H2O + H+ + tetrahydrodipicolinate in the cytosol. rxn03012 (EC 3.5.99.-), no gene assigned.
- H2O + N-Succinyl-L-2,6-diaminopimelate <=> Succinate + LL-2,6-Diaminopimelate in the cytosol. N-Succinyl-LL-2,6-diaminoheptanedioate amidohydrolase (EC 3.5.1.18), encoded by IM45_RS00405.
- LL-2,6-Diaminopimelate <=> meso-2,6-Diaminopimelate in the cytosol. LL-2,6-Diaminoheptanedioate 2-epimerase (EC 5.1.1.7), encoded by IM45_RS00710.
- ATP + meso-2,6-Diaminopimelate + UDP-N-acetylmuramoyl-L-alanyl-D-glutamate => ADP + Phosphate + H+ + UDP-N-acetylmuramoyl-L-alanyl-D-gamma-glutamyl-meso-2-6-diaminopimelate in the cytosol. UDP-N-acetylmuramoyl-L-alanyl-D-glutamate:(L)-meso-2,6-diaminoheptanedioate gamma-ligase (ADP-forming) (EC 6.3.2.13), encoded by IM45_RS02895.
- ATP + Ala-Ala + UDP-N-acetylmuramoyl-L-alanyl-D-gamma-glutamyl-meso-2-6-diaminopimelate => ADP + Phosphate + H+ + UDP-N-acetylmuramoyl-L-alanyl-D-glutamyl-6-carboxy-L-lysyl-D-alanyl- D-alanine in the cytosol. UDP-N-acetylmuramoyl-L-alanyl-D-glutamyl-meso-2,6-diaminoheptanedioate:D-alanyl-D-alanine ligase(ADP-forming) (EC 6.3.2.10, 6.3.2.15), no gene assigned.
- H+ + meso-2,6-Diaminopimelate => CO2 + L-Lysine in the cytosol. meso-2,6-diaminoheptanedioate carboxy-lyase (L-lysine-forming) (EC 4.1.1.20), no gene assigned.
- NADPH + H+ + Dihydrodipicolinate => NADP + tetrahydrodipicolinate in the cytosol. 2,3,4,5-Tetrahydrodipicolinate:NADP+ oxidoreductase (EC 1.3.1.26), no gene assigned.

Genes: IM45_RS00710, IM45_RS02895, IM45_RS00405